# Kiaa1549
Organism: Mus musculus (translated from human by orthology)
Identifier: Q68FD9
Protein name: UPF0606 protein KIAA1549

Regulation collected from pathway and interaction resources:
1. Foxp3 (Forkhead box protein P3) regulates transcription of Kiaa1549 [HTRIdb; PMID 20554955]